A KEGG organism pathway
Organism: Carnobacterium antarcticum (Prokaryotes > Bacteria > Bacilli > Carnobacterium)
Derived from the reference map by orthology, which does not show that the pathway is active here.

## Reactions
Malonyl-CoA + Acyl-carrier protein => Malonyl-[acyl-carrier protein]. Malonyl-CoA + Acyl-carrier protein <=> CoA + Malonyl-[acyl-carrier protein] (R01626, EC 2.3.1.39). Catalysed by [acyl-carrier-protein] S-malonyltransferase: NY10_474.
Apo-[acyl-carrier protein] => Acyl-carrier protein. CoA + Apo-[acyl-carrier protein] <=> Adenosine 3',5'-bisphosphate + Acyl-carrier protein (R01625, EC 2.7.8.7). Catalysed by holo-[acyl-carrier protein] synthase: NY10_2012.

## Other genes on the map
NY10_334: Acyl carrier protein [K02078]
NY10_472: Acyl carrier protein [K02078]

Name of this pathway: Mycolic acid biosynthesis - Carnobacterium antarcticum
KEGG pathway carc00074
Class: Metabolism > Lipid metabolism

Mycolic acids are alpha-alkyl, beta-hydroxy long-chain fatty acids, which are essential components of the cell walls of mycobacteria and related bacteria such as Nocardia and Rhodococcus. The structures of mycolic acids are composed of a meromycolic chain and an alpha-branch. Functional groups and carbon chain lengths vary depending on the genus, species and strain levels of bacteria. Corynebacteria also synthesize mycolic acids, called corynomycolic acids, which are shorter and less modified than mycobacterial mycolic acids. In mycobacteria, the biosynthetic pathway starts with de novo synthesis and elongation of fatty acids by FAS I and FAS II, respectively. FAS II products undergo further elongation, desaturation and modification to produce meromycolic acids, while carboxylation of very-long-chain acyl-CoA further elongated by FAS I yields carboxyacyl-CoA (alpha-branch). Mycolic beta-ketoester formed by condensation of the activated meromycolic chain and the carboxylated acyl chain, upon reduction, leads to the mature mycolate, TMM (trehalose monomycolate). Mycolyltransferase (Ag85) then catalyzes the transfer of a mycolate from TMM to the cell wall arabinogalactan and to other TMMs to form mAGP and TDM (trehalose dimycolate), respectively.
